EMBL GEMs Psychroflexus gondwanensis ACAM 44: Sulfur metabolism
Organism: Psychroflexus gondwanensis ACAM 44
3 reactions and 2 genes.
The model file names no subsystems; reactions are grouped by the subsystem or pathway that their identifiers have in BiGG, VMH, KEGG or MetaCyc, so a group may be only a fragment of its pathway.

1. Adenosine 5'-phosphosulfate reductase;, EC 1.8.4.10
   Adenosine 5'-phosphosulfate + Reduced thioredoxin → AMP + 2 H+ + Sulfite + Oxidized thioredoxin  (cytosol)
   Genes: WP_003435428.1

2. FMNH2 dependent monooxygenase
   Reduced FMN + O2 + Taurine → Aminoacetaldehyde + FMN + H+ + H2O + Sulfite  (cytosol)

3. Aminoacetaldehyde oxidation
   Aminoacetaldehyde + H2O + NAD+ → Glycine + 2 H+ + NADH  (cytosol)
   Genes: WP_003435417.1

Genes: WP_003435417.1, WP_003435428.1